One subsystem of AGORA2 Lactobacillus taiwanensis DSM 21401, a genome-scale metabolic model of Lactobacillus taiwanensis DSM 21401, version 2.01: 65 reactions and 22 genes.
Reactions are grouped by the subsystem they have in other AGORA2 strains.

1. CDP-glycerol polyglycerophosphate glycerophosphotransferase
   N-Acetyl-beta-D-mannosaminyl-1,4-N-acetyl-D- glucosaminyldiphosphoundecaprenol + 45 CDPglycerol <=> 45 CMP + 45 H+ + Prenol-45n teichoic acid  (cytoplasm)
   Genes: unknown gene and FD18_RS04195
   MetaNetX MNXR28650

2. D-alanine-polyphosphoribitol ligase
   45 D-alanine + 45 ATP + Prenol-45n teichoic acid => 45 AMP + 45 H2O + 45 Diphosphate + Prenol-45n teichoic acid-alanine substituted  (cytoplasm)
   Genes: FD18_RS04795 and FD18_RS04800 and FD18_RS04805 and FD18_RS04810
   MetaNetX MNXR28649

3. Teichoic acid D-alanine substituted export
   Peptidoglycan polymer (n-1 subunits) + Prenol-45n teichoic acid-alanine substituted <=> glycerol teichoic acid (n=45), linked, D-ala substituted + Undecaprenyl phosphate  (cytoplasm)
   MetaNetX MNXR28654

4. UDP-N-acetylglucosamine:undecaprenylphosphate N-acetylglucosamine -1-phosphate transferase, EC 2.7.8.33
   UDP-N-acetyl-alpha-D-glucosamine(2-) + Undecaprenyl phosphate => UMP + Undecaprenyl diphospho N-acetyl-glucosamine  (cytoplasm)
   Genes: FD18_RS09055
   MetaNetX MNXR81467

5. Minor teichoic acid synthesis (n=30)
   H2O + 30 UDP-N-acetyl-D-galactosamine(2-) + 30 UDPglucose <=> minor teichoic acid (acetylgalactosamine glucose phosphate, n=30) + 30 UDP + 30 UMP  (cytoplasm)
   MetaNetX MNXR84311

6. phospho-N-acetylmuramoyl-pentapeptide-transferase (gamma-glutamate), EC 2.7.8.13
   UDP-N-acetylmuramoyl-L-alanyl-gamma-D-glutamyl-L-lysyl-D-alanyl-D-alanine + Undecaprenyl phosphate => Undecaprenyl-diphospho-N-acetylmuramoyl-L-alanyl-gamma-D-glutamyl-L-lysyl-D-alanyl-D-alanine + UMP  (cytoplasm)
   Genes: FD18_RS08160
   MetaNetX MNXR55822

7. UDP-N-acetylglucosamine-N-acetylmuramyl-(pentapeptide)pyrophosphoryl-undecaprenol N-acetylglucosamine transferase, EC 2.4.1.227
   Undecaprenyl-diphospho-N-acetylmuramoyl-L-alanyl-gamma-D-glutamyl-L-lysyl-D-alanyl-D-alanine + UDP-N-acetyl-alpha-D-glucosamine(2-) => H+ + Undecaprenyl-diphospho-N-acetylmuramoyl-(N-acetylglucosamine)-L-alanyl-gamma-D-glutamyl-L-lysyl-D-alanyl-D-alanine + UDP  (cytoplasm)
   Genes: FD18_RS08150
   MetaNetX MNXR55984

8. glutamine synthetase (uaaGgla), EC 6.3.1.2
   ATP + Ammonium + Undecaprenyl-diphospho-N-acetylmuramoyl-(N-acetylglucosamine)-L-alanyl-gamma-D-glutamyl-L-lysyl-D-alanyl-D-alanine => ADP + H+ + phosphate + Undecaprenyl-diphospho-N-acetylmuramoyl-(N-acetylglucosamine)-L-alanyl-D-isoglutaminyl-L-lysyl-D-alanyl-D-alanine  (cytoplasm)
   Genes: FD18_RS03860
   MetaNetX MNXR83020

9. phospho-N-acetylmuramoyl-pentapeptide-transferase (meso-2,6-diaminopimelate), EC 2.7.8.13
   Undecaprenyl phosphate + UDP-N-acetylmuramoyl-L-alanyl-D-glutamyl-meso-2,6-diaminopimeloyl-D-alanyl-D-alanine => Undecaprenyl-diphospho-N-acetylmuramoyl-L-alanyl-D-glutamyl-meso-2,6-diaminopimeloyl-D-alanyl-D-alanine + UMP  (cytoplasm)
   Genes: FD18_RS08160
   MetaNetX MNXR4101

10. UDP-N-acetylglucosamine-N-acetylmuramyl-(pentapeptide)pyrophosphoryl-undecaprenol N-acetylglucosamine transferase, EC 2.4.1.227
   UDP-N-acetyl-alpha-D-glucosamine(2-) + Undecaprenyl-diphospho-N-acetylmuramoyl-L-alanyl-D-glutamyl-meso-2,6-diaminopimeloyl-D-alanyl-D-alanine => H+ + Undecaprenyl-diphospho-N-acetylmuramoyl-(N-acetylglucosamine)-L-ala-D-glu-meso-2,6-diaminopimeloyl-D-ala-D-ala + UDP  (cytoplasm)
   Genes: FD18_RS08150
   MetaNetX MNXR55985

11. glutamine synthetase (uaagmda), EC 6.3.1.2
   ATP + Ammonium + Undecaprenyl-diphospho-N-acetylmuramoyl-(N-acetylglucosamine)-L-ala-D-glu-meso-2,6-diaminopimeloyl-D-ala-D-ala => ADP + H+ + phosphate + Undecaprenyl-diphospho-N-acetylmuramoyl-(N-acetylglucosamine)-L-alanyl-D-glutaminyl-meso-2,6-diaminopimeloyl-D-alanyl-D-alanine  (cytoplasm)
   Genes: FD18_RS03860
   MetaNetX MNXR83021

12. Peptidoglycan subunit synthesis
   Peptidoglycan polymer (n-1 subunits) + H+ + Undecaprenyl-diphospho-N-acetylmuramoyl-(N-acetylglucosamine)-L-ala-D-glu-meso-2,6-diaminopimeloyl-D-ala-D-ala => Peptidoglycan polymer (n subunits) + CO2 + Undecaprenyl diphosphate  (cytoplasm)
   Genes: FD18_RS06825 or FD18_RS05970 or FD18_RS02325
   MetaNetX MNXR67415

13. undecaprenyl-diphosphatase, EC 3.6.1.27
   H2O + Undecaprenyl diphosphate => H+ + phosphate + Undecaprenyl phosphate  (cytoplasm)
   MetaNetX MNXR55989

14. Teichoic acid glucose substituted export
   Peptidoglycan polymer (n-1 subunits) + Prenol-45n teichoic acid-glucose substituted <=> glycerol teichoic acid (n=45), linked, glucose substituted + Undecaprenyl phosphate  (cytoplasm)
   MetaNetX MNXR28653

15. Teichoic acid unsubstituted export
   Peptidoglycan polymer (n-1 subunits) + Prenol-45n teichoic acid <=> glycerol teichoic acid (n=45), linked, unsubstituted + Undecaprenyl phosphate  (cytoplasm)
   MetaNetX MNXR28652

16. Polyglycerol-phosphate alpha-glucosyltransferase
   Prenol-45n teichoic acid + 45 UDPglucose <=> 45 H+ + Prenol-45n teichoic acid-glucose substituted + 45 UDP  (cytoplasm)
   Genes: FD18_RS04155
   MetaNetX MNXR80491

17. glucosamine-1-phosphate N-acetyltransferase, EC 2.3.1.157
   Acetyl-CoA + D-Glucosamine 1-phosphate => N-Acetyl-D-glucosamine 1-phosphate + CoA + H+  (cytoplasm)
   Genes: FD18_RS00690 and FD18_RS00690
   MetaNetX MNXR2417

18. glutamine synthetase (uaaAgld), EC 6.3.1.2
   ATP + Ammonium + Undecaprenyl-diphospho-N-acetylmuramoyl-(N-acetylglucosamine)-L-alanyl-D-glutamyl-L-lysyl-D-alanyl-D-alanine => ADP + H+ + phosphate + Undecaprenyl-diphospho-N-acetylmuramoyl-(N-acetylglucosamine)-L-alanyl-D-glutaminyl-L-lysyl-D-alanyl-D-alanine  (cytoplasm)
   Genes: FD18_RS03860
   MetaNetX MNXR83019

19. Hexadecanoyl(palmitoyl)-glycerol-3-phosphate O-acyltransferase
   Glycerol 3-phosphate + fa6coa,Iso-C16:0 CoA Isohexadecanoyl-CoA <=> 1-hexadecanoyl-sn-glycerol 3-phosphate + CoA  (cytoplasm)
   Genes: FD18_RS06950 and FD18_RS04935
   MetaNetX MNXR80496

20. phosphoglucosamine mutase, EC 5.4.2.10
   D-Glucosamine 1-phosphate <=> D-Glucosamine 6-phosphate  (cytoplasm)
   Genes: FD18_RS08790
   MetaNetX MNXR4183

21. Stearoyl-glycerol-3-phosphate O-acyltransferase
   Glycerol 3-phosphate + Stearoyl-CoA (n-C18:0CoA) => 1-octadecanoyl-sn-glycerol 3-phosphate + CoA  (cytoplasm)
   Genes: FD18_RS04935 and FD18_RS06950
   MetaNetX MNXR92341

22. Tetradecanoyl-CoA(myristoyl)-glycerol-3-phosphate O-acyltransferase
   Glycerol 3-phosphate + Tetradecanoyl-CoA (n-C14:0CoA) <=> 1-tetradecanoyl-sn-glycerol 3-phosphate + CoA  (cytoplasm)
   Genes: FD18_RS06950 and FD18_RS04935
   MetaNetX MNXR28660

23. DTDP-4-Dehydrorhamnose 3, 5-Epimerase, EC 5.1.3.13
   dTDP-4-dehydro-6-deoxy-alpha-D-glucose(2-) => dTDP-4-dehydro-6-deoxy-L-mannose(2-)  (cytoplasm)
   Genes: FD18_RS07750
   MetaNetX MNXR74752

24. myristoyl-lipoteichoic acid synthesis (n=24), linked, unsubstituted, EC 2.7.8.12
   24 CDPglycerol + Diglucosyl-1,2 dimyristoylglycerol <=> 24 CMP + 24 H+ + Myristoyllipoteichoic acid (n=24), linked, unsubstituted  (cytoplasm)
   Genes: FD18_RS04195
   MetaNetX MNXR28747

25. Myristoyl-lipoteichoic acid synthesis n=24 linked glucose substituted
   Myristoyllipoteichoic acid (n=24), linked, unsubstituted + 24 UDPglucose <=> 24 H+ + Myristoyllipoteichoic acid (n=24), linked, glucose substituted + 24 UDP  (cytoplasm)
   Genes: FD18_RS04155
   MetaNetX MNXR80535

26. Myristoyl-lipoteichoic acid synthesis n=24 unlinked D-alanine substituted
   24 D-alanine + 24 ATP + Myristoyllipoteichoic acid (n=24), linked, unsubstituted => 24 AMP + 24 H2O + Myristoyllipoteichoic acid (n=24), linked, D-alanine substituted + 24 Diphosphate  (cytoplasm)
   Genes: FD18_RS04810
   MetaNetX MNXR94336

27. myristoyl-lipoteichoic acid synthesis (n=24), linked, N-acetylglucosamine substituted, EC 2.7.8.-
   Myristoyllipoteichoic acid (n=24), linked, unsubstituted + 24 UDP-N-acetyl-alpha-D-glucosamine(2-) <=> 24 H+ + Myristoyllipoteichoic acid (n=24), linked, N-acetyl-D-glucosamine + 24 UDP  (cytoplasm)
   Genes: FD18_RS09055
   MetaNetX MNXR67455

28. palmitoyl-lipoteichoic acid synthesis (n=24), linked, unsubstituted, EC 2.7.8.12
   24 CDPglycerol + Diglucosyl-1,2 dipalmitoylglycerol <=> 24 CMP + 24 H+ + Palmitoyllipoteichoic acid (n=24), linked, unsubstituted  (cytoplasm)
   Genes: FD18_RS04195
   MetaNetX MNXR28746

29. Palmitoyl-lipoteichoic acid synthesis n=24 linked glucose substituted
   Palmitoyllipoteichoic acid (n=24), linked, unsubstituted + 24 UDPglucose <=> 24 H+ + Palmitoyllipoteichoic acid (n=24), linked, glucose substituted + 24 UDP  (cytoplasm)
   Genes: FD18_RS04155
   MetaNetX MNXR80534

30. Palmitoyl-lipoteichoic acid synthesis n=24 unlinked D-alanine substituted
   24 D-alanine + 24 ATP + Palmitoyllipoteichoic acid (n=24), linked, unsubstituted => 24 AMP + 24 H2O + Palmitoyllipoteichoic acid (n=24), linked, D-alanine substituted + 24 Diphosphate  (cytoplasm)
   Genes: FD18_RS04810
   MetaNetX MNXR28773

31. palmitoyl-lipoteichoic acid synthesis (n=24), linked, N-acetylglucosamine substituted, EC 2.7.8.-
   Palmitoyllipoteichoic acid (n=24), linked, unsubstituted + 24 UDP-N-acetyl-alpha-D-glucosamine(2-) <=> 24 H+ + Palmitoyllipoteichoic acid (n=24), linked, N-acetyl-D-glucosamine + 24 UDP  (cytoplasm)
   Genes: FD18_RS09055
   MetaNetX MNXR67454

32. stearoyl-lipoteichoic acid synthesis (n=24), linked, unsubstituted, EC 2.7.8.12
   24 CDPglycerol + Diglucosyl-1,2 distearoylglycerol <=> 24 CMP + 24 H+ + Stearoyllipoteichoic acid (n=24), linked, unsubstituted  (cytoplasm)
   Genes: FD18_RS04195
   MetaNetX MNXR28748

33. Stearoyl-lipoteichoic acsd synthesis n=24 linked glucose substituted
   Stearoyllipoteichoic acid (n=24), linked, unsubstituted + 24 UDPglucose <=> 24 H+ + Stearoyllipoteichoic acid (n=24), linked, glucose substituted + 24 UDP  (cytoplasm)
   Genes: FD18_RS04155
   MetaNetX MNXR80536

34. Stearoyl-lipoteichoic acid synthesis n=24 unlinked D-alanine substituted
   24 D-alanine + 24 ATP + Stearoyllipoteichoic acid (n=24), linked, unsubstituted => 24 AMP + 24 H2O + 24 Diphosphate + Stearoyllipoteichoic acid (n=24), linked, D-alanine substituted  (cytoplasm)
   Genes: FD18_RS04810
   MetaNetX MNXR28775

35. stearoyl-lipoteichoic acid synthesis (n=24), linked, N-acetylglucosamine substituted, EC 2.7.8.-
   Stearoyllipoteichoic acid (n=24), linked, unsubstituted + 24 UDP-N-acetyl-alpha-D-glucosamine(2-) <=> 24 H+ + Stearoyllipoteichoic acid (n=24), linked, N-acetyl-D-glucosamine + 24 UDP  (cytoplasm)
   Genes: FD18_RS09055
   MetaNetX MNXR67456

36. anteisopentadecanoyl-lipoteichoic acid synthesis (n=24), linked, unsubstituted, EC 2.7.8.12
   24 CDPglycerol + Diglucosyl-1,2 dianteisopentadecanoylglycerol <=> Anteisopentadecanoyllipoteichoic acid (n=24), linked, unsubstituted + 24 CMP + 24 H+  (cytoplasm)
   Genes: FD18_RS04195
   MetaNetX MNXR28753

37. Anteisopentadecanoyl-lipoteichoic acid synthesis n=24 linked glucose substituted
   Anteisopentadecanoyllipoteichoic acid (n=24), linked, unsubstituted + 24 UDPglucose <=> Anteisopentadecanoyllipoteichoic acid (n=24), linked, glucose substituted + 24 H+ + 24 UDP  (cytoplasm)
   Genes: FD18_RS04155
   MetaNetX MNXR80541

38. Anteisopentadecanoyl-lipoteichoic acid synthesis n=24 unlinked D-alanine substituted
   Anteisopentadecanoyllipoteichoic acid (n=24), linked, unsubstituted + 24 D-alanine + 24 ATP => Anteisopentadecanoyllipoteichoic acid (n=24), linked, D-alanine substituted + 24 AMP + 24 H2O + 24 Diphosphate  (cytoplasm)
   Genes: FD18_RS04810
   MetaNetX MNXR80543

39. anteisopentadecanoyl-lipoteichoic acid synthesis (n=24), linked, N-acetylglucosamine substituted, EC 2.7.8.-
   Anteisopentadecanoyllipoteichoic acid (n=24), linked, unsubstituted + 24 UDP-N-acetyl-alpha-D-glucosamine(2-) <=> Anteisopentadecanoyllipoteichoic acid (n=24), linked, N-acetyl-D-glucosamine + 24 H+ + 24 UDP  (cytoplasm)
   Genes: FD18_RS09055
   MetaNetX MNXR67461

40. anteisoheptadecanoyl-lipoteichoic acid synthesis (n=24), linked, unsubstituted, EC 2.7.8.12
   24 CDPglycerol + Diglucosyl-1,2 dianteisoheptadecanoylglycerol <=> Anteisoheptadecanoyllipoteichoic acid (n=24), linked, unsubstituted + 24 CMP + 24 H+  (cytoplasm)
   Genes: FD18_RS04195
   MetaNetX MNXR28750

41. Anteisoheptadecanoyl-lipoteichoic acid synthesis n=24 linked glucose substituted
   Anteisoheptadecanoyllipoteichoic acid (n=24), linked, unsubstituted + 24 UDPglucose <=> Anteisoheptadecanoyllipoteichoic acid (n=24), linked, glucose substituted + 24 H+ + 24 UDP  (cytoplasm)
   Genes: FD18_RS04155
   MetaNetX MNXR80538

42. Anteisoheptadecanoyl-lipoteichoic acid synthesis n=24 unlinked D-alanine substituted
   Anteisoheptadecanoyllipoteichoic acid (n=24), linked, unsubstituted + 24 D-alanine + 24 ATP => Anteisoheptadecanoyllipoteichoic acid (n=24), linked, D-alanine substituted + 24 AMP + 24 H2O + 24 Diphosphate  (cytoplasm)
   Genes: FD18_RS04810
   MetaNetX MNXR28777

43. anteisoheptadecanoyl-lipoteichoic acid synthesis (n=24), linked, N-acetylglucosamine substituted, EC 2.7.8.-
   Anteisoheptadecanoyllipoteichoic acid (n=24), linked, unsubstituted + 24 UDP-N-acetyl-alpha-D-glucosamine(2-) <=> Anteisoheptadecanoyllipoteichoic acid (n=24), linked, N-acetyl-D-glucosamine + 24 H+ + 24 UDP  (cytoplasm)
   Genes: FD18_RS09055
   MetaNetX MNXR67458

44. isotetradecanoyl-lipoteichoic acid synthesis (n=24), linked, unsubstituted, EC 2.7.8.12
   24 CDPglycerol + Diglucosyl-1,2 diisotetradecanoylglycerol <=> 24 CMP + 24 H+ + Isotetradecanoyllipoteichoic acid (n=24), linked, unsubstituted  (cytoplasm)
   Genes: FD18_RS04195
   MetaNetX MNXR28751

45. Isotetradecanoyl-lipoteichoic acid synthesis n=24 linked glucose substituted
   Isotetradecanoyllipoteichoic acid (n=24), linked, unsubstituted + 24 UDPglucose <=> 24 H+ + Isotetradecanoyllipoteichoic acid (n=24), linked, glucose substituted + 24 UDP  (cytoplasm)
   Genes: FD18_RS04155
   MetaNetX MNXR80539

46. Isotetradecanoyl-lipoteichoic acid synthesis n=24 unlinked D-alanine substituted
   24 D-alanine + 24 ATP + Isotetradecanoyllipoteichoic acid (n=24), linked, unsubstituted => 24 AMP + 24 H2O + Isotetradecanoyllipoteichoic acid (n=24), linked, D-alanine substituted + 24 Diphosphate  (cytoplasm)
   Genes: FD18_RS04810
   MetaNetX MNXR28778

47. isotetradecanoyl-lipoteichoic acid synthesis (n=24), linked, N-acetylglucosamine substituted, EC 2.7.8.-
   Isotetradecanoyllipoteichoic acid (n=24), linked, unsubstituted + 24 UDP-N-acetyl-alpha-D-glucosamine(2-) <=> 24 H+ + Isotetradecanoyllipoteichoic acid (n=24), linked, N-acetyl-D-glucosamine + 24 UDP  (cytoplasm)
   Genes: FD18_RS09055
   MetaNetX MNXR67459

48. isopentadecanoyl-lipoteichoic acid synthesis (n=24), linked, unsubstituted, EC 2.7.8.12
   24 CDPglycerol + Diglucosyl-1,2 diisopentadecanoylglycerol <=> 24 CMP + 24 H+ + Isopentadecanoyllipoteichoic acid (n=24), linked, unsubstituted  (cytoplasm)
   Genes: FD18_RS04195
   MetaNetX MNXR28752

49. Isopentadecanoyl-lipoteichoic acid synthesis n=24 linked glucose substituted
   Isopentadecanoyllipoteichoic acid (n=24), linked, unsubstituted + 24 UDPglucose <=> 24 H+ + Isopentadecanoyllipoteichoic acid (n=24), linked, glucose substituted + 24 UDP  (cytoplasm)
   Genes: FD18_RS04155
   MetaNetX MNXR80540

50. Isopentadecanoyl-lipoteichoic acid synthesis n=24 unlinked D-alanine substituted
   24 D-alanine + 24 ATP + Isopentadecanoyllipoteichoic acid (n=24), linked, unsubstituted => 24 AMP + 24 H2O + Isopentadecanoyllipoteichoic acid (n=24), linked, D-alanine substituted + 24 Diphosphate  (cytoplasm)
   Genes: FD18_RS04810
   MetaNetX MNXR28779

51. isopentadecanoyl-lipoteichoic acid synthesis (n=24), linked, N-acetylglucosamine substituted, EC 2.7.8.-
   Isopentadecanoyllipoteichoic acid (n=24), linked, unsubstituted + 24 UDP-N-acetyl-alpha-D-glucosamine(2-) <=> 24 H+ + Isopentadecanoyllipoteichoic acid (n=24), linked, N-acetyl-D-glucosamine + 24 UDP  (cytoplasm)
   Genes: FD18_RS09055
   MetaNetX MNXR67460

52. isohexadecanoyl-lipoteichoic acid synthesis (n=24), linked, unsubstituted, EC 2.7.8.12
   24 CDPglycerol + Diglucosyl-1,2 diisohexadecanoylglycerol <=> 24 CMP + 24 H+ + Isohexadecanoyllipoteichoic acid (n=24), linked, unsubstituted  (cytoplasm)
   Genes: FD18_RS04195
   MetaNetX MNXR28754

53. Isohexadecanoyl-lipoteichoic acid synthesis n=24 linked glucose substituted
   Isohexadecanoyllipoteichoic acid (n=24), linked, unsubstituted + 24 UDPglucose <=> 24 H+ + Isohexadecanoyllipoteichoic acid (n=24), linked, glucose substituted + 24 UDP  (cytoplasm)
   Genes: FD18_RS04155
   MetaNetX MNXR80542

54. Isohexadecanoyl-lipoteichoic acid synthesis n=24 unlinked D-alanine substituted
   24 D-alanine + 24 ATP + Isohexadecanoyllipoteichoic acid (n=24), linked, unsubstituted => 24 AMP + 24 H2O + Isohexadecanoyllipoteichoic acid (n=24), linked, D-alanine substituted + 24 Diphosphate  (cytoplasm)
   Genes: FD18_RS04810
   MetaNetX MNXR28781

55. isohexadecanoyl-lipoteichoic acid synthesis (n=24), linked, N-acetylglucosamine substituted, EC 2.7.8.-
   Isohexadecanoyllipoteichoic acid (n=24), linked, unsubstituted + 24 UDP-N-acetyl-alpha-D-glucosamine(2-) <=> 24 H+ + Isohexadecanoyllipoteichoic acid (n=24), linked, N-acetyl-D-glucosamine + 24 UDP  (cytoplasm)
   Genes: FD18_RS09055
   MetaNetX MNXR67462

56. isoheptadecanoyl-lipoteichoic acid synthesis (n=24), linked, unsubstituted, EC 2.7.8.12
   24 CDPglycerol + Diglucosyl-1,2 diisoheptadecanoylglycerol <=> 24 CMP + 24 H+ + Isoheptadecanoyllipoteichoic acid (n=24), linked, unsubstituted  (cytoplasm)
   Genes: FD18_RS04195
   MetaNetX MNXR28749

57. Isoheptadecanoyl-lipoteichoic acid synthesis n=24 linked glucose substituted
   Isoheptadecanoyllipoteichoic acid (n=24), linked, unsubstituted + 24 UDPglucose <=> 24 H+ + Isoheptadecanoyllipoteichoic acid (n=24), linked, glucose substituted + 24 UDP  (cytoplasm)
   Genes: FD18_RS04155
   MetaNetX MNXR80537

58. Isoheptadecanoyl-lipoteichoic acid synthesis n=24 unlinked D-alanine substituted
   24 D-alanine + 24 ATP + Isoheptadecanoyllipoteichoic acid (n=24), linked, unsubstituted => 24 AMP + 24 H2O + Isoheptadecanoyllipoteichoic acid (n=24), linked, D-alanine substituted + 24 Diphosphate  (cytoplasm)
   Genes: FD18_RS04810
   MetaNetX MNXR28776

59. isoheptadecanoyl-lipoteichoic acid synthesis (n=24), linked, N-acetylglucosamine substituted, EC 2.7.8.-
   Isoheptadecanoyllipoteichoic acid (n=24), linked, unsubstituted + 24 UDP-N-acetyl-alpha-D-glucosamine(2-) <=> 24 H+ + Isoheptadecanoyllipoteichoic acid (n=24), linked, N-acetyl-D-glucosamine + 24 UDP  (cytoplasm)
   Genes: FD18_RS09055
   MetaNetX MNXR67457

60. UDP-N-acetylenolpyruvoylglucosamine reductase, EC 1.1.1.158
   H+ + NADPH + UDP-N-acetyl-3-O-(1-carboxyvinyl)-D-glucosamine => NADP+ + UDP-N-acetylmuramate  (cytoplasm)
   Genes: FD18_RS08825
   MetaNetX MNXR55988

61. UDP-N-acetylmuramoyl-L-alanine synthetase, EC 6.3.2.8
   L-alanine + ATP + UDP-N-acetylmuramate => ADP + H+ + phosphate + UDP-N-acetylmuramoyl-L-alanine  (cytoplasm)
   Genes: FD18_RS05895
   MetaNetX MNXR55986

62. UDP-N-acetylmuramoyl-L-alanyl-D-glutamate synthetase, EC 6.3.2.9
   ATP + D-Glutamate + UDP-N-acetylmuramoyl-L-alanine => ADP + H+ + phosphate + UDP-N-acetylmuramoyl-L-alanyl-D-glutamate  (cytoplasm)
   Genes: FD18_RS08155
   MetaNetX MNXR5205

63. UDP-N-acetylmuramoyl-L-alanyl-D-glutamyl-meso-2,6-diaminopimelate synthetase, EC 6.3.2.13
   meso-2,6-Diaminoheptanedioate + ATP + UDP-N-acetylmuramoyl-L-alanyl-D-glutamate => ADP + H+ + phosphate + UDP-N-acetylmuramoyl-L-alanyl-D-gamma-glutamyl-meso-2,6-diaminopimelate  (cytoplasm)
   MetaNetX MNXR5186

64. UDP-N-acetylmuramoyl-L-alanyl-D-glutamyl-meso-2,6-diaminopimeloyl-D-alanyl-D-alanine synthetase, EC 6.3.2.15
   D-Alanyl-D-alanine + ATP + UDP-N-acetylmuramoyl-L-alanyl-D-gamma-glutamyl-meso-2,6-diaminopimelate => ADP + H+ + phosphate + UDP-N-acetylmuramoyl-L-alanyl-D-glutamyl-meso-2,6-diaminopimeloyl-D-alanyl-D-alanine  (cytoplasm)
   MetaNetX MNXR5251

65. Undecaprenyl diphosphate synthase, EC 2.5.1.31
   Farnesyl diphosphate + 8 Isopentenyl diphosphate => 8 Diphosphate + Undecaprenyl diphosphate  (cytoplasm)
   Genes: FD18_RS02600
   MetaNetX MNXR55990

Genes: FD18_RS09055, FD18_RS04795, FD18_RS04800, FD18_RS04805, FD18_RS04810, FD18_RS04195, FD18_RS00690, FD18_RS03860, FD18_RS06950, FD18_RS04935, FD18_RS08160, FD18_RS06825, FD18_RS05970, FD18_RS02325, FD18_RS08790, FD18_RS04155, FD18_RS07750, FD18_RS08150, FD18_RS08155, FD18_RS05895, FD18_RS08825, FD18_RS02600

Subsystem: Cell wall biosynthesis